Glycerophospholipid metabolism in Nocardioides kongjuensis

Class: Membrane lipid metabolism. Proteins placed by automatic annotation (unreviewed entries).

Member: glycerol-3-phosphate dehydrogenase [NAD(P)(+)] (EC 1.1.1.94); glycerol-3-phosphate dehydrogenase (NAD(+)) (EC 1.1.1.8). Genes: gpsA (BJ958_000224, A0A852RD27)
  sn-glycerol 3-phosphate + NAD(+) = dihydroxyacetone phosphate + NADH + H(+) [RHEA:11092]
  sn-glycerol 3-phosphate + NADP(+) = dihydroxyacetone phosphate + NADPH + H(+) [RHEA:11096]
